Fructose and mannose metabolism in Lachnospiraceae nov ERR1022436
Subsystem of AGORA2 Lachnospiraceae nov ERR1022436, a genome-scale metabolic model of Lachnospiraceae nov ERR1022436, version 2.01. It holds 8 reactions and 10 genes.
Reactions are grouped by the subsystem they have in other AGORA2 strains.

1. D-Fructose 1-Phosphate D-Glyceraldehyde-3-Phosphate-Lyase (FBA2), EC 4.1.2.13
   D-Fructose 1-phosphate <-> Dihydroxyacetone phosphate + D-Glyceraldehyde  (cytoplasm)
   Genes: ERR1022436.contigs.RAST.CDS.1228

2. Hexokinase (D-Fructose:ATP) (HEX7), EC 2.7.1.1, 2.7.1.4
   ATP + D-Fructose -> ADP + D-Fructose 6-phosphate + H+  (cytoplasm)
   Genes: ERR1022436.contigs.RAST.CDS.918 or ERR1022436.contigs.RAST.CDS.3205 or ERR1022436.contigs.RAST.CDS.2436

3. Mannose-6-Phosphate Isomerase (MAN6PI), EC 5.3.1.8
   D-Mannose 6-phosphate <-> D-Fructose 6-phosphate  (cytoplasm)
   Genes: ERR1022436.contigs.RAST.CDS.256

4. Mannose-1-Phosphate Guanylyltransferase (GDP) (MAN1PT2), EC 2.7.7.22
   GDP + H+ + D-Mannose 1-phosphate -> GDP-alpha-D-mannose(2-) + phosphate  (cytoplasm)
   Genes: ERR1022436.contigs.RAST.CDS.1328

5. GDP-D-Mannose Dehydratase (GMAND), EC 4.2.1.47
   GDP-alpha-D-mannose(2-) -> GDP-4-dehydro-6-deoxy-alpha-D-mannose(2-) + H2O  (cytoplasm)
   Genes: ERR1022436.contigs.RAST.CDS.2997

6. GDP-L-Fucose Synthase (GFUCS), EC 1.1.1.271
   GDP-4-dehydro-6-deoxy-alpha-D-mannose(2-) + H+ + NADPH -> GDP-L-fucose(2-) + NADP+  (cytoplasm)
   Genes: ERR1022436.contigs.RAST.CDS.2996

7. Alpha-galactosidase (EC 3.2.1.22) (MANA4)
   H2O + mannotriose (beta-1,4) <-> D-Galactose + Melibiose  (cytoplasm)
   Genes: ERR1022436.contigs.RAST.CDS.980

8. L-rhamnose isomerase (RMI), EC 5.3.1.14
   L-Rhamnose <-> L-Rhamnulose  (cytoplasm)
   Genes: ERR1022436.contigs.RAST.CDS.3443